One subsystem of Hypericibacter-adhaerens (paromita98/RECONSTRUCTION-OF-GENOME-SCALE-METABOLIC-MODEL), a genome-scale metabolic model of Hypericibacter adhaerens: 28 reactions and 6 genes.

- NAD + Glycerol <=> H+ + NADH + D-Glyceraldehyde in the cytosol. Glycerol:NAD+ oxidoreductase (EC 1.1.1.21, 1.1.1.139), encoded by NZ_CP042582_1_1403109_1404215 or NZ_CP042582_1_4538686_4539510 or NZ_CP042582_1_4682220_4681402.
- NADP + Glycerol <=> H+ + NADPH + D-Glyceraldehyde in the cytosol. Glycerol:NADP+ oxidoreductase (EC 1.1.1.21, 1.1.1.139), encoded by NZ_CP042582_1_2697268_2696261 or NZ_CP042582_1_4538686_4539510 or NZ_CP042582_1_4682220_4681402.
- NADP + Xylitol <=> H+ + NADPH + Xylose in the cytosol. Xylitol:NADP+ oxidoreductase (EC 1.1.1.21, 1.1.1.139), encoded by NZ_CP042582_1_4538686_4539510 or NZ_CP042582_1_4682220_4681402.
- NAD + L-Lyxitol <=> H+ + NADH + L-Arabinose in the cytosol. L-Arabitol:NAD+ 1-oxidoreductase (EC 1.1.1.21, 1.1.1.139), encoded by NZ_CP042582_1_4538686_4539510 or NZ_CP042582_1_4682220_4681402.
- NADP + L-Lyxitol <=> H+ + NADPH + L-Arabinose in the cytosol. L-Arabitol:NADP+ 1-oxidoreductase (EC 1.1.1.21, 1.1.1.139), encoded by NZ_CP042582_1_4538686_4539510 or NZ_CP042582_1_4682220_4681402.
- NADP + Sorbitol <=> H+ + D-Glucose + NADPH in the cytosol. D-Glucitol:NADP+ 1-oxidoreductase (EC 1.1.1.21, 1.1.1.139), encoded by NZ_CP042582_1_4538686_4539510 or NZ_CP042582_1_4682220_4681402.
- NAD + L-Lyxitol <=> H+ + NADH + L-Lyxulose in the cytosol. L-arabinitol:NAD+ 4-oxidoreductase (L-xylulose-forming) (EC 1.1.1.12), no gene assigned.
- NADP + Xylitol <=> H+ + NADPH + L-Lyxulose in the cytosol. Xylitol:NADP+ 4-oxidoreductase (L-xylulose-forming) (EC 1.1.1.10), no gene assigned.
- NADP + 1,2-Propanediol <=> H+ + NADPH + Lactaldehyde in the cytosol. Propane-1,2-diol:NAD+ 1-oxidoreductase (EC 1.1.1.55), encoded by NZ_CP042582_1_2697310_2696267 or NZ_CP042582_1_4538686_4539510 or NZ_CP042582_1_4682220_4681402.
- NAD + Lactaldehyde <=> H+ + NADH + 2-Oxopropanal in the cytosol. Lactaldehyde:NAD+ 1-oxidoreductase (EC 1.1.1.21, 1.1.1.139), encoded by NZ_CP042582_1_4538686_4539510 or NZ_CP042582_1_4682220_4681402.
- NAD + D-Lactaldehyde <=> H+ + NADH + 2-Oxopropanal in the cytosol. (R)-Lactaldehyde:NAD+ oxidoreductase (EC 1.1.1.21, 1.1.1.139), encoded by NZ_CP042582_1_4682202_4681402.
- NAD + L-Lactaldehyde <=> H+ + NADH + 2-Oxopropanal in the cytosol. Lactaldehyde:NAD+ 1-oxidoreductase (EC 1.1.1.21, 1.1.1.139), encoded by NZ_CP042582_1_4538686_4539510 or NZ_CP042582_1_4682220_4681402.
- NAD + Alditol <=> H+ + NADH + Aldose in the cytosol. Alditol:NAD+ 1-oxidoreductase (EC 1.1.1.21, 1.1.1.139), encoded by NZ_CP042582_1_4538686_4539510 or NZ_CP042582_1_4682220_4681402.
- NADP + Alditol <=> H+ + NADPH + Aldose in the cytosol. Alditol:NADP+ 1-oxidoreductase (EC 1.1.1.21, 1.1.1.139), encoded by NZ_CP042582_1_4538686_4539510 or NZ_CP042582_1_4682220_4681402.
- H+ + NADH + Galactose <=> NAD + Dulcose in the cytosol. galactitol:NAD+ 1-oxidoreductase (EC 1.1.1.21, 1.1.1.139), encoded by NZ_CP042582_1_4538686_4539510 or NZ_CP042582_1_4682220_4681402.
- H+ + NADPH + Galactose <=> NADP + Dulcose in the cytosol. galactitol:NADP+ 1-oxidoreductase (EC 1.1.1.21, 1.1.1.139), encoded by NZ_CP042582_1_4538686_4539510 or NZ_CP042582_1_4682220_4681402.
- H+ + NADH + beta D-Galactose <=> NAD + Dulcose in the cytosol. galactitol:NAD+ 1-oxidoreductase (EC 1.1.1.21, 1.1.1.139), encoded by NZ_CP042582_1_4538686_4539510 or NZ_CP042582_1_4682220_4681402.
- H+ + NADH + alpha-D-Galactose <=> NAD + Dulcose in the cytosol. galactitol:NAD+ 1-oxidoreductase (EC 1.1.1.21, 1.1.1.139), encoded by NZ_CP042582_1_4538686_4539510 or NZ_CP042582_1_4682220_4681402.
- H+ + NADPH + beta D-Galactose <=> NADP + Dulcose in the cytosol. galactitol:NADP+ 1-oxidoreductase (EC 1.1.1.21, 1.1.1.139), encoded by NZ_CP042582_1_4538686_4539510 or NZ_CP042582_1_4682220_4681402.
- H+ + NADPH + alpha-D-Galactose <=> NADP + Dulcose in the cytosol. galactitol:NADP+ 1-oxidoreductase (EC 1.1.1.21, 1.1.1.139), encoded by NZ_CP042582_1_4538686_4539510 or NZ_CP042582_1_4682220_4681402.
- NADP + Xylitol <=> H+ + NADPH + alpha-D-Xylose in the cytosol. xylitol:NADP+ oxidoreductase (EC 1.1.1.21, 1.1.1.139), encoded by NZ_CP042582_1_4538686_4539510 or NZ_CP042582_1_4682220_4681402.
- NADP + Xylitol <=> H+ + NADPH + beta-D-Xylose in the cytosol. xylitol:NADP+ oxidoreductase (EC 1.1.1.21, 1.1.1.139), encoded by NZ_CP042582_1_4538686_4539510 or NZ_CP042582_1_4682220_4681402.
- NAD + L-Lyxitol <=> H+ + NADH + beta-L-Arabinose in the cytosol. L-Arabitol:NAD+ 1-oxidoreductase (EC 1.1.1.21, 1.1.1.139), encoded by NZ_CP042582_1_4538686_4539510 or NZ_CP042582_1_4682220_4681402.
- NADP + L-Lyxitol <=> H+ + NADPH + beta-L-Arabinose in the cytosol. L-Arabitol:NADP+ 1-oxidoreductase (EC 1.1.1.21, 1.1.1.139), encoded by NZ_CP042582_1_4538686_4539510 or NZ_CP042582_1_4682220_4681402.
- NAD + L-Lyxitol <=> H+ + NADH + alpha-L-Arabinose in the cytosol. L-Arabitol:NAD+ 1-oxidoreductase (EC 1.1.1.21, 1.1.1.139), encoded by NZ_CP042582_1_4538686_4539510 or NZ_CP042582_1_4682220_4681402.
- NADP + L-Lyxitol <=> H+ + NADPH + alpha-L-Arabinose in the cytosol. L-Arabitol:NADP+ 1-oxidoreductase (EC 1.1.1.21, 1.1.1.139), encoded by NZ_CP042582_1_4538686_4539510 or NZ_CP042582_1_4682220_4681402.
- NADP + (2S)-propane-1,2-diol <=> H+ + NADPH + L-Lactaldehyde in the cytosol. Propane-1,2-diol:NAD+ 1-oxidoreductase (EC 1.1.1.55), encoded by NZ_CP042582_1_2697310_2696267 or NZ_CP042582_1_4538686_4539510 or NZ_CP042582_1_4682220_4681402.
- NADP + (R)-1,2-Propanediol <=> H+ + NADPH + D-Lactaldehyde in the cytosol. Propane-1,2-diol:NAD+ 1-oxidoreductase (EC 1.1.1.21, 1.1.1.139), encoded by NZ_CP042582_1_4538686_4539510 or NZ_CP042582_1_4682220_4681402.

Subsystem: L-arabinose degradation II